AMP biosynthesis via salvage pathway in Anas zonorhyncha

Class: Purine metabolism. Proteins placed by automatic annotation (unreviewed entries).

Sub-pathway: AMP from adenine
Step 1 of 1: adenine phosphoribosyltransferase (EC 2.4.2.7). Genes: ENSAZOG00000001416.1 (A0A8B9U304)
  AMP + diphosphate = 5-phospho-alpha-D-ribose 1-diphosphate + adenine [RHEA:16609]

Sub-pathway: AMP from adenosine
Step 1 of 1: adenosine kinase (EC 2.7.1.20). Genes: ENSAZOG00000018020.1 (A0A8C0A0N5)
  adenosine + ATP = AMP + ADP + H(+) [RHEA:20824]
